# RNA biosynthesis > RNA polymerase II-dependent transcription > transcription co-activation > TFIId complex > component TAF2

Organism: Oropetium thomaeum
Source: MapMan bin assignment (PLAZA 5.0)

Genes assigned to this bin (1):
- Ot_Chr2_g06038

Identifier: 15.3.4.2.3
Parent bin: RNA biosynthesis > RNA polymerase II-dependent transcription > transcription co-activation > TFIId complex
